One subsystem of AGORA2 Cutibacterium acnes HL037PA2, a genome-scale metabolic model of Cutibacterium acnes HL037PA2, version 2.01: 7 reactions and 6 genes.

- myo-inositol + NAD+ → 2-Inosose + H+ + NADH in the cytosol. inositol 2 dehydrogenase (EC 1.1.1.18), encoded by HMPREF9621_RS09545.
- 2-Inosose → D-2,3-Diketo 4-deoxy-epi-inositol + H2O in the cytosol. 2-Inosose dehydratase (EC 4.2.1.44), encoded by HMPREF9621_RS09530.
- D-2,3-Diketo 4-deoxy-epi-inositol + H2O → 2-deoxy-5-keto-D-gluconic acid + H+ in the cytosol. D-2,3-Diketo 4-deoxy-epi-inositol dehydratase (EC 3.7.1), encoded by HMPREF9621_RS09560.
- 5-Deoxy glucuronic acid ⇌ 2-deoxy-5-keto-D-gluconic acid in the cytosol. 5-deoxy-glucuronate isomerase (EC 5.3.1.-) (EC 5.3.1.30), encoded by HMPREF9621_RS09565.
- ATP + 2-deoxy-5-keto-D-gluconic acid → ADP + 6-phosphonato-5-dehydro-2-deoxy-D-gluconate(3-) + H+ in the cytosol. 2-Deoxy-5-Keto-D-gluconate kinase (EC 2.7.1.92), encoded by HMPREF9621_RS09565 and HMPREF9621_RS09575.
- 6-phosphonato-5-dehydro-2-deoxy-D-gluconate(3-) → Dihydroxyacetone phosphate + 3-oxopropanoate in the cytosol. 2-Deoxy-5-keto-D-gluconate 6-phosphate aldolase (EC 4.1.2.29), encoded by HMPREF9621_RS09570.
- D-2,3-Diketo 4-deoxy-epi-inositol + H2O → 5-Deoxy glucuronic acid + H+ in the cytosol. D-2,3-Dikety 4-deoxy-epi-inisitol dehydratase (EC 3.7.1.22), encoded by HMPREF9621_RS09560.

Subsystem: Inositol phosphate metabolism